MapMan bin: Protein biosynthesis > aminoacyl-tRNA synthetase activities > serine-tRNA ligase
Species: Utricularia gibba
Database: MapMan bin assignment (PLAZA 5.0)
Identifier: 17.2.18
Parent bin: Protein biosynthesis > aminoacyl-tRNA synthetase activities

Genes assigned to this bin (2):
- unitig_46.g18642
- unitig_37.g12350
